# Fructose and mannose metabolism - Plutella xylostella (diamondback moth)
KEGG pathway pxy00051
Organism: Plutella xylostella (diamondback moth) (Eukaryotes > Animals > Insects > Lepidoptera)
Projected from a reference pathway through KEGG orthologs, so not all of it need apply to this organism.
Class: Metabolism > Carbohydrate metabolism

[GDP-Man biosynthesis, Man => GDP-Man (module M01015, complete in this genome)]
1) D-Mannose => D-Mannose 6-phosphate. ATP + D-Mannose <=> ADP + D-Mannose 6-phosphate (R01326, EC 2.7.1.1). Catalysed by hexokinase: Hex-A (105387144), LOC105397357 (105397357).
2) D-Mannose 6-phosphate <=> D-Mannose 1-phosphate (R01818, EC 5.4.2.8). Catalysed by phosphomannomutase: Pmm2 (105387713).
3) D-Mannose 1-phosphate => GDP-mannose. GTP + D-Mannose 1-phosphate <=> Diphosphate + GDP-mannose (R00885, EC 2.7.7.13). Catalysed by mannose-1-phosphate guanylyltransferase: Gmppa (105384667), Gmppb (105391904).

[GDP-L-Fuc biosynthesis, GDP-Man => GDP-L-Fuc (module M01016, complete in this genome)]
1) GDP-mannose => GDP-4-dehydro-6-deoxy-D-mannose. GDP-mannose <=> GDP-4-dehydro-6-deoxy-D-mannose + H2O (R00888, EC 4.2.1.47). Catalysed by GDPmannose 4,6-dehydratase: Gmd (105396301).
2) GDP-4-dehydro-6-deoxy-D-mannose => GDP-L-fucose. GDP-L-fucose + NADP+ <=> GDP-4-dehydro-6-deoxy-D-mannose + NADPH + H+ (R05692, EC 1.1.1.271). Catalysed by GDP-L-fucose synthase: Gmer (105384603).

[Further reactions]
* D-Fructose 6-phosphate <=> D-Mannose 6-phosphate. D-Mannose 6-phosphate <=> D-Fructose 6-phosphate (R00772, EC 5.3.1.8). Catalysed by mannose-6-phosphate isomerase: Mpi (105384907).
* D-Fructose => D-Fructose 6-phosphate. ATP + D-Fructose <=> ADP + D-Fructose 6-phosphate (R00760, EC 2.7.1.1). Catalysed by hexokinase: Hex-A, LOC105397357.
* D-Fructose 6-phosphate => D-Fructose 1,6-bisphosphate. ATP + D-Fructose 6-phosphate <=> ADP + D-Fructose 1,6-bisphosphate (R00756, EC 2.7.1.11). Catalysed by 6-phosphofructokinase 1: Pfk (105389154).
* D-Fructose 1,6-bisphosphate => D-Fructose 6-phosphate. D-Fructose 1,6-bisphosphate + H2O <=> D-Fructose 6-phosphate + Orthophosphate (R00762, EC 3.1.3.11). Catalysed by fructose-1,6-bisphosphatase I: fbp (105382796).
* D-Fructose 1,6-bisphosphate <=> D-Glyceraldehyde 3-phosphate. D-Fructose 1,6-bisphosphate <=> Glycerone phosphate + D-Glyceraldehyde 3-phosphate (R01068, EC 4.1.2.13). Catalysed by fructose-bisphosphate aldolase, class I: Ald1 (105389926).
* D-Glyceraldehyde 3-phosphate <=> Glycerone phosphate (R01015, EC 5.3.1.1). Catalysed by triosephosphate isomerase (TIM): Tpi (105380501).
* beta-D-Fructose 2,6-bisphosphate => D-Fructose 6-phosphate. beta-D-Fructose 2,6-bisphosphate + H2O <=> D-Fructose 6-phosphate + Orthophosphate (R00763, EC 3.1.3.46). Catalysed by 6-phosphofructo-2-kinase / fructose-2,6-biphosphatase 3: LOC105388169 (105388169).
* D-Fructose 1-phosphate <=> Glycerone phosphate + D-Glyceraldehyde (R02568, EC 4.1.2.13). Catalysed by fructose-bisphosphate aldolase, class I: Ald1.
* beta-D-Fructose 2,6-bisphosphate => beta-D-Fructose 6-phosphate. beta-D-Fructose 2,6-bisphosphate + H2O <=> beta-D-Fructose 6-phosphate + Orthophosphate (R02731, EC 3.1.3.46). Catalysed by 6-phosphofructo-2-kinase / fructose-2,6-biphosphatase 3: LOC105388169.
* D-Sorbitol <=> D-Fructose. D-Sorbitol + NAD+ <=> D-Fructose + NADH + H+ (R00875, EC 1.1.1.14). Catalysed by L-iditol 2-dehydrogenase: 105385613.
* alpha-D-Glucose <=> D-Fructose (R00878, EC 5.3.1.5). Catalysed by xylose isomerase: 105385290.
* L-Fuconate => 2-Dehydro-3-deoxy-L-fuconate. L-Fuconate <=> 2-Dehydro-3-deoxy-L-fuconate + H2O (R03688, EC 4.2.1.68). Catalysed by L-fuconate dehydratase: 105396743.

[Modules complete in this genome]
* GDP-L-Fuc biosynthesis, GDP-Man => GDP-L-Fuc (M01016)
* GDP-Man biosynthesis, Man => GDP-Man (M01015)
* GDP-Man biosynthesis, Fru-6P => GDP-Man (M01000)
